MapMan bin: External stimuli response > gravity > sensing and signalling > transcription factor (SHR)
Species: Phyllostachys edulis
Database: MapMan bin assignment (PLAZA 5.0)
Identifier: 26.3.1.4
Parent bin: External stimuli response > gravity > sensing and signalling

Genes assigned to this bin (4):
- PH02Gene25044
- PH02Gene33004
- PH02Gene46056
- PH02Gene13051
